Organism: Natronorubrum sulfidifaciens JCM 14089. Proteins placed by automatic annotation (unreviewed entries).

Sub-pathway: dUMP from dCTP (dUTP route)
Step 1 of 2: dCTP deaminase (EC 3.5.4.13). Genes: dcd (C495_13201, L9W1H4)
  dCTP + H2O + H(+) = dUTP + NH4(+) [RHEA:22680]

Pathway: dUMP biosynthesis (pyrimidine metabolism) in Natronorubrum sulfidifaciens JCM 14089.
